# External stimuli response > symbiont > common symbiotic signalling pathway (CSSP) > transcription factor (NIN)

Organism: Oryza sativa Japonica Group
Source: MapMan bin assignment (MapMan store resource 541)

Genes assigned to this bin (5):
- LOC4327787 (protein NLP3-like)
- LOC4336275 (protein NLP2-like)
- LOC9268032 (protein NLP1-like)
- LOC4331508 (protein NLP1-like)
- LOC4350238 (protein NLP2-like)

Identifier: 26.10.1.8
Parent bin: External stimuli response > symbiont > common symbiotic signalling pathway (CSSP)
